# Ribosome - Francisella sp. MA067296
KEGG pathway frm03010
Organism: Francisella sp. MA067296 (Prokaryotes > Bacteria > other Gammaproteobacteria > Francisella)
The steps and any description are KEGG's general ones. This genome's genes are matched to them by orthology.
Class: Genetic Information Processing > Translation

Genes:
BBG19_R0011: 16S ribosomal RNA [K01977]
BBG19_R0028: 16S ribosomal RNA [K01977]
BBG19_R0043: 16S ribosomal RNA [K01977]
BBG19_R0014: 23S ribosomal RNA [K01980]
BBG19_R0025: 23S ribosomal RNA [K01980]
BBG19_R0040: 23S ribosomal RNA [K01980]
BBG19_R0024: 5S ribosomal RNA [K01985]
BBG19_R0046: 5S ribosomal RNA [K01985]
BBG19_R0047: 5S ribosomal RNA [K01985]
BBG19_R0048: 5S ribosomal RNA [K01985]
BBG19_0123: SSU ribosomal protein S1p [K02945]
BBG19_0207: SSU ribosomal protein S2p (SAe) [K02967]
BBG19_0225: SSU ribosomal protein S3p (S3e) [K02982]
BBG19_0243: SSU ribosomal protein S4p (S9e) [K02986]
BBG19_0236: SSU ribosomal protein S5p (S2e) [K02988]
BBG19_0759: SSU ribosomal protein S6p [K02990]
BBG19_0216: SSU ribosomal protein S7p (S5e) [K02992]
BBG19_0233: SSU ribosomal protein S8p (S15Ae) [K02994]
BBG19_0498: SSU ribosomal protein S9p (S16e) [K02996]
BBG19_0218: SSU ribosomal protein S10p (S20e) [K02946]
BBG19_0242: SSU ribosomal protein S11p (S14e) [K02948]
BBG19_0215: SSU ribosomal protein S12p (S23e) [K02950]
BBG19_0241: SSU ribosomal protein S13p (S18e) [K02952]
BBG19_0232: SSU ribosomal protein S14p (S29e), zinc-independent [K02954]
BBG19_0518: SSU ribosomal protein S15p (S13e) [K02956]
BBG19_1535: SSU ribosomal protein S16p [K02959]
BBG19_0228: SSU ribosomal protein S17p (S11e) [K02961]
BBG19_0760: SSU ribosomal protein S18p, zinc-independent [K02963]
BBG19_0223: SSU ribosomal protein S19p (S15e) [K02965]
BBG19_0074: SSU ribosomal protein S20p [K02968]
BBG19_0776: SSU ribosomal protein S21p [K02970]
BBG19_0990: SSU ribosomal protein S21p [K02970]
BBG19_1311: SSU ribosomal protein S21p [K02970]
BBG19_1545: LSU ribosomal protein L1p (L10Ae) [K02863]
BBG19_0222: LSU ribosomal protein L2p (L8e) [K02886]
BBG19_0219: LSU ribosomal protein L3p (L3e) [K02906]
BBG19_0220: LSU ribosomal protein L4p (L1e) [K02926]
BBG19_0231: LSU ribosomal protein L5p (L11e) [K02931]
BBG19_0234: LSU ribosomal protein L6p (L9e) [K02933]
BBG19_0761: LSU ribosomal protein L9p [K02939]
BBG19_1543: LSU ribosomal protein L10p (P0) [K02864]
BBG19_1546: LSU ribosomal protein L11p (L12e) [K02867]
BBG19_1542: LSU ribosomal protein L7/L12 (P1/P2) [K02935]
BBG19_0499: LSU ribosomal protein L13p (L13Ae) [K02871]
BBG19_0229: LSU ribosomal protein L14p (L23e) [K02874]
BBG19_0238: LSU ribosomal protein L15p (L27Ae) [K02876]
BBG19_0226: LSU ribosomal protein L16p (L10e) [K02878]
BBG19_0245: LSU ribosomal protein L17p [K02879]
BBG19_0235: LSU ribosomal protein L18p (L5e) [K02881]
BBG19_1532: LSU ribosomal protein L19p [K02884]
BBG19_0634: LSU ribosomal protein L20p [K02887]
BBG19_1156: LSU ribosomal protein L21p [K02888]
BBG19_0224: LSU ribosomal protein L22p (L17e) [K02890]
BBG19_0221: LSU ribosomal protein L23p (L23Ae) [K02892]
BBG19_0230: LSU ribosomal protein L24p (L26e) [K02895]
BBG19_1023: LSU ribosomal protein L25p [K02897]
BBG19_1155: LSU ribosomal protein L27p [K02899]
BBG19_1445: LSU ribosomal protein L28p [K02902]
BBG19_0227: LSU ribosomal protein L29p (L35e) [K02904]
BBG19_0237: LSU ribosomal protein L30p (L7e) [K02907]
BBG19_0256: LSU ribosomal protein L31p, zinc-dependent [K02909]
BBG19_0457: LSU ribosomal protein L32p [K02911]
BBG19_1446: LSU ribosomal protein L33p, zinc-independent [K02913]
BBG19_0043: LSU ribosomal protein L34p [K02914]
BBG19_0633: LSU ribosomal protein L35p [K02916]
BBG19_0240: LSU ribosomal protein L36p [K02919]
